Redox homeostasis > thiol-based redox regulation > peroxiredoxin activities
Aegilops tauschii, MapMan bin assignment (PLAZA 5.0)

Identifier: 10.4.2
Parent bin: Redox homeostasis > thiol-based redox regulation
Child terms with annotated genes: Redox homeostasis > thiol-based redox regulation > peroxiredoxin activities > typical 2-Cys peroxiredoxin (2-CysPrx) (1); Redox homeostasis > thiol-based redox regulation > peroxiredoxin activities > atypical 2-Cys peroxiredoxin (PrxQ) (1); Redox homeostasis > thiol-based redox regulation > peroxiredoxin activities > 1-Cys peroxiredoxin (1-CysPrx) (1); Redox homeostasis > thiol-based redox regulation > peroxiredoxin activities > type-2 peroxiredoxin (PrxII) (5)

Redox homeostasis > thiol-based redox regulation > peroxiredoxin activities > typical 2-Cys peroxiredoxin (2-CysPrx) (1):
AET2Gv20673900

Redox homeostasis > thiol-based redox regulation > peroxiredoxin activities > atypical 2-Cys peroxiredoxin (PrxQ) (1):
- AET7Gv20417700

Redox homeostasis > thiol-based redox regulation > peroxiredoxin activities > 1-Cys peroxiredoxin (1-CysPrx) (1):
AET2Gv20307400

Redox homeostasis > thiol-based redox regulation > peroxiredoxin activities > type-2 peroxiredoxin (PrxII) (5):
- AET4Gv20879200
- AET3Gv20415600
- AET7Gv20963000
- AET3Gv20648100
- AET6Gv20427600
